Terpenoid backbone biosynthesis in Petasospora fabianii
Subsystem of Cyberlindnera_fabianii (ruokokoski/metabolic-NN), a genome-scale metabolic model of Petasospora fabianii. It holds 11 reactions and 12 genes.
The model file names no subsystems; reactions are grouped by the subsystem or pathway that their identifiers have in BiGG, VMH, KEGG or MetaCyc, so a group may be only a fragment of its pathway.

1. (R)-Mevalonate:NADP+ oxidoreductase (CoA acylating) (1.1.1.34)
   2 H+ + (S)-3-hydroxy-3-methylglutaryl-CoA + 2 NADPH(4-) → coenzyme A(4-) + (R)-mevalonate + 2 NADP(3-)  (cytosol)
   Genes: A0A1V2LCM8 or A0A061AS61

2. ATP:(R)-mevalonate 5-phosphotransferase (2.7.1.36)
   ATP(4-) + (R)-mevalonate → (R)-5-phosphonatomevalonate(3-) + ADP(3-) + H+  (cytosol)
   Genes: A0A061AX52

3. ATP:(R)-5-phosphomevalonate phosphotransferase (2.7.4.2)
   (R)-5-phosphonatomevalonate(3-) + ATP(4-) → (R)-5-diphosphonatomevalonate(4-) + ADP(3-)  (cytosol)
   Genes: A0A061AH56 or A0A1V2LDH3

4. ATP:(R)-5-diphosphomevalonate carboxy-lyase (adding ATP) (4.1.1.33)
   (R)-5-diphosphonatomevalonate(4-) + ATP(4-) → ADP(3-) + CO2 + isopentenyl diphosphate + phosphate  (cytosol)
   Genes: A0A1V2L9Q9 or A0A061ASK7

5. Geranyl-diphosphate:isopentenyl-diphosphate geranyltrans-transferase (2.5.1.10), EC 2.5.1.87
   geranyl diphosphate(3-) + isopentenyl diphosphate → 2-trans,6-trans-farnesyl diphosphate(3-) + diphosphate(3-)  (cytosol)
   Genes: A0A061AVT0 or A0A1V2L3T0 or A0A1V2L6E0 or A0A061AXL6

6. trans.trans-Farnesyl-diphosphate:isopentenyl-diphosphate farnesyltranstransferase (2.5.1.29), EC 2.5.1.87
   2-trans,6-trans-farnesyl diphosphate(3-) + isopentenyl diphosphate → geranylgeranyl diphosphate(3-) + diphosphate(3-)  (cytosol)
   Genes: A0A1V2L6E0 or A0A061AXL6

7. (2E,6E)-farnesyl-diphosphate:isopentenyl-diphosphate cistransferase (2.5.1.87)
   2-trans,6-trans-farnesyl diphosphate(3-) + 13 isopentenyl diphosphate → di,trans poly-cis-polyprenyl diphosphate + 13 diphosphate(3-)  (cytosol)
   Genes: A0A1V2L6E0 or A0A061AXL6

8. Isopentenyl-diphosphate delta3-delta2-isomerase (5.3.3.2)
   isopentenyl diphosphate ⇌ dimethylallyl diphosphate  (cytosol)
   Genes: A0A061BBD3

9. Dimethylallyl-diphosphate:isopentenyl-diphosphate dimethylallyltranstransferase (2.5.1.1)
   dimethylallyl diphosphate + isopentenyl diphosphate → geranyl diphosphate(3-) + diphosphate(3-)  (cytosol)

10. Dimethylallyl-diphosphate:isopentenyl-diphosphate dimethylallyltranstransferase (2.5.1.1)
   dimethylallyl diphosphate + isopentenyl diphosphate → geranyl diphosphate(3-) + diphosphate(3-)  (peroxisome)

11. trans.trans-Farnesyl-diphosphate:isopentenyl-diphosphate farnesyltranstransferase (2.5.1.29), EC 2.5.1.87
   2-trans,6-trans-farnesyl diphosphate(3-) + isopentenyl diphosphate → geranylgeranyl diphosphate(3-) + diphosphate(3-)  (endoplasmic reticulum)

Genes: A0A1V2LCM8, A0A061AS61, A0A061AVT0, A0A1V2L3T0, A0A1V2L6E0, A0A061AXL6, A0A061AX52, A0A061AH56, A0A1V2LDH3, A0A1V2L9Q9, A0A061ASK7, A0A061BBD3